L-methionine biosynthesis via salvage pathway in Mycolicibacterium flavescens

Class: Amino-acid biosynthesis. Proteins placed by automatic annotation (unreviewed entries).

Sub-pathway: S-methyl-5-thio-alpha-D-ribose 1-phosphate from S-methyl-5'-thioadenosine (phosphorylase route)
Step 1 of 1: S-methyl-5'-thioadenosine phosphorylase (EC 2.4.2.28). Genes: mtnP (BHQ18_22045, A0A1E3RCY9)
  S-methyl-5'-thioadenosine + phosphate = 5-(methylsulfanyl)-alpha-D-ribose 1-phosphate + adenine [RHEA:11852]
